Citrate cycle (TCA cycle) in Thermoplasma volcanium GSS1
Subsystem of KBase model GCF_000011185.1, a genome-scale metabolic model of Thermoplasma volcanium GSS1. It holds 6 reactions and 5 genes.
The model file names no subsystems; reactions are grouped by the subsystem or pathway that their identifiers have in BiGG, VMH, KEGG or MetaCyc, so a group may be only a fragment of its pathway.

1. (S)-malate:NAD+ oxidoreductase, EC 1.1.1.299, 1.1.1.37
   NAD + L-Malate <=> NADH + Oxaloacetate + H+  (cytosol)
   Genes: mdh

2. Succinate:CoA ligase (ADP-forming), EC 6.2.1.5
   ATP + CoA + Succinate <=> ADP + Phosphate + Succinyl-CoA  (cytosol)
   Genes: sucC and sucD

3. Isocitrate:NADP+ oxidoreductase (decarboxylating), EC 1.1.1.42
   NADP + Isocitrate <=> NADPH + H+ + Oxalosuccinate  (cytosol)
   Genes: icd

4. oxalosuccinate carboxy-lyase (2-oxoglutarate-forming), EC 1.1.1.42, 4.1.1.-
   H+ + Oxalosuccinate => CO2 + 2-Oxoglutarate  (cytosol)
   Genes: icd

5. isocitrate hydro-lyase (cis-aconitate-forming), EC 4.2.1.3
   Isocitrate <=> H2O + cis-Aconitate  (cytosol)
   Genes: acnA

6. citrate hydro-lyase (cis-aconitate-forming), EC 4.2.1.3, 4.2.1.4
   Citrate <=> H2O + cis-Aconitate  (cytosol)
   Genes: acnA

Genes: icd, mdh, sucC, sucD, acnA